Organism: Davidia involucrata
Source: MapMan bin assignment (PLAZA 5.0)

Genes assigned to this bin (2):
- Dinv06565
- Dinv44111

MapMan bin: RNA processing > RNA surveillance > mRNA deadenylation-dependent decay > mRNA deadenylation > CCR4-NOT complex > scaffold component NOT1
Identifier: 16.4.2.1.2.3
Parent bin: RNA processing > RNA surveillance > mRNA deadenylation-dependent decay > mRNA deadenylation > CCR4-NOT complex
